Cell cycle organisation > DNA replication > elongation > single-stranded-DNA binding RPA complex > component RPA2
Vaccinium macrocarpon, MapMan bin assignment (PLAZA 5.0)

Identifier: 13.2.3.5.2
Parent bin: Cell cycle organisation > DNA replication > elongation > single-stranded-DNA binding RPA complex

Genes assigned to this bin (2):
- vmacro06011
- vmacro14225
